# Protein biosynthesis > ribosome biogenesis > large ribosomal subunit (LSU) > LSU processome > pre-60S ribosomal subunit nuclear assembly > assembly factor (RID3)

Organism: Zea mays
Source: MapMan bin assignment (MapMan store resource 537)

Genes assigned to this bin (1):
- LOC100280249 (Protein ROOT INITIATION DEFECTIVE 3)

Identifier: 17.1.2.2.1.13
Parent bin: Protein biosynthesis > ribosome biogenesis > large ribosomal subunit (LSU) > LSU processome > pre-60S ribosomal subunit nuclear assembly
